Organism: Thermotoga maritima MSB8, genome GCF_000008545.1 (Thermotogota); 3 of 7 orthologous groups of one pathway present.

- NrdD, Anaerobic ribonucleoside-triphosphate reductase (COG1328; EC 1.1.98.6): TM_RS01955 (WP_004083208.1, 651 aa)
  a ribonucleoside 5'-triphosphate + formate + H(+) = a 2'-deoxyribonucleoside 5'-triphosphate + CO2 + H2O
- ThyX, Thymidylate synthase, FAD-dependent (COG1351; EC 2.1.1.148): TM_RS02275 (WP_004081517.1, 220 aa)
  dUMP + (6R)-5,10-methylene-5,6,7,8-tetrahydrofolate + NADPH + H(+) = dTMP + (6S)-5,6,7,8-tetrahydrofolate + NADP(+)
- Tmk, Thymidylate kinase (COG0125; EC 2.7.4.9): TM_RS05580 (WP_004080341.1, 197 aa)
  dTMP + ATP = dTDP + ADP
Not found in this genome: Dcd (COG0717), Dut (COG0756), Dut2 (COG4508), ThyA (COG0207)

Pathway or system: Thymidylate biosynthesis.
